Organism: Crypturellus undulatus. Proteins placed by automatic annotation (unreviewed entries).

Member: 4-hydroxybenzoate polyprenyltransferase (EC 2.5.1.39). Genes: Ubiad1 (CRYUND_R11178, A0A7K4LEF4)
  all-trans-decaprenyl diphosphate + 4-hydroxybenzoate = 4-hydroxy-3-(all-trans-decaprenyl)benzoate + diphosphate [RHEA:44564]
  menadiol + (2E,6E,10E)-geranylgeranyl diphosphate = menaquinol-4 + diphosphate [RHEA:74083]
Other members. Genes: Coq9 (CRYUND_R11784, A0A7K4L857), Coq8a (CRYUND_R08229, A0A7K4M673)

Pathway: ubiquinone biosynthesis (cofactor biosynthesis) in Crypturellus undulatus.
